Organism: Pontixanthobacter gangjinensis. Proteins placed by automatic annotation (unreviewed entries).

Sub-pathway: protein N(6)-(lipoyl)lysine from octanoyl-[acyl-carrier-protein]
Step 1 of 2: lipoyl(octanoyl) transferase (EC 2.3.1.181). Genes: lipB (GRI36_13150, A0A6I4SPV8)
  octanoyl-[ACP] + L-lysyl-[protein] = N(6)-octanoyl-L-lysyl-[protein] + holo-[ACP] + H(+) [RHEA:17665]
Step 2 of 2: lipoyl synthase (EC 2.8.1.8). Genes: lipA (GRI36_08710, A0A6I4SMQ7)
  [[Fe-S] cluster scaffold protein carrying a second [4Fe-4S](2+) cluster] + N(6)-octanoyl-L-lysyl-[protein] + 2 oxidized [2Fe-2S]-[ferredoxin] + 2 S-adenosyl-L-methionine + 4 H(+) = [[Fe-S] cluster scaffold protein] + N(6)-[(R)-dihydrolipoyl]-L-lysyl-[protein] + 4 Fe(3+) + 2 hydrogen sulfide + 2 5'-deoxyadenosine + 2 L-methionine + 2 reduced [2Fe-2S]-[ferredoxin] [RHEA:16585]

Pathway: protein lipoylation via endogenous pathway (protein modification) in Pontixanthobacter gangjinensis.
